Cytoskeleton in muscle cells - Bremia lactucae (lettuce downy mildew)
KEGG pathway blac04820
Organism: Bremia lactucae (lettuce downy mildew) (Eukaryotes > Protists > Stramenopiles > Oomycetes)
Projected from a reference pathway through KEGG orthologs, so not all of it need apply to this organism.
Only part of this genome's gene assignments is listed here.
Class: Cellular Processes > Cell motility

Genes
- CCR75_003644 (94347409): enolase 1/2/3 [K01689; EC 4.2.1.11]
- CCR75_006826 (94350564): enolase 1/2/3 [K01689; EC 4.2.1.11]
- CCR75_002355 (94346123): actin beta/gamma 1 [K05692]
- CCR75_002358 (94346126): actin beta/gamma 1 [K05692]
- CCR75_007585 (94351314): F-actin-capping protein subunit beta [K10365]
